Arginine and proline metabolism in Lelliottia amnigena
Subsystem of Lelliottia_amnigena_S22_bc22_testmultiplegenomes (TheMEMOLab/SalmonMicrobialGenomeAtlas_SMGA), a genome-scale metabolic model of Lelliottia amnigena. It holds 36 reactions and 43 genes.

1. 5-deoxyadenosine nuclosidase
   5-Deoxyadenosine + H2O → 5-deoxyribose + Adenine  (cytosol)

2. acetylglutamate kinase, EC 2.7.2.8
   N-acetyl-L-glutamate(2-) + ATP → N-acetyl-L-gamma-glutamyl phosphate(3-) + ADP  (cytosol)
   Genes: Lelliottia_amnigena_S22_bc22__testmultiplegenomes.RAST.CDS.2510 or Lelliottia_amnigena_S22_bc22__testmultiplegenomes.RAST.CDS.2511

3. Trans-aconitate methyltransferase, EC 2.1.1.144
   trans-Aconitate + S-Adenosyl-L-methionine → E-3-carboxy-2-pentenedioate 6-methyl ester + S-Adenosyl-L-homocysteine  (cytosol)
   Genes: Lelliottia_amnigena_S22_bc22__testmultiplegenomes.RAST.CDS.24 or Lelliottia_amnigena_S22_bc22__testmultiplegenomes.RAST.CDS.25

4. acetylornithine transaminase, EC 2.6.1.11
   N(2)-acetyl-L-ornithine + 2-Oxoglutarate ⇌ 2-acetamido-5-oxopentanoate + L-glutamate  (cytosol)
   Genes: Lelliottia_amnigena_S22_bc22__testmultiplegenomes.RAST.CDS.2784

5. glutamate 5-kinase, EC 2.7.2.11
   ATP + L-glutamate → ADP + L-Glutamate 5-phosphate  (cytosol)
   Genes: Lelliottia_amnigena_S22_bc22__testmultiplegenomes.RAST.CDS.1463

6. Glutamate-5-semialdehyde dehydrogenase, reversible
   L-Glutamate 5-phosphate + H+ + NADPH ⇌ L-Glutamate 5-semialdehyde + NADP+ + phosphate  (cytosol)
   Genes: Lelliottia_amnigena_S22_bc22__testmultiplegenomes.RAST.CDS.1462 or Lelliottia_amnigena_S22_bc22__testmultiplegenomes.RAST.CDS.1461

7. Adenosylmethionine Decarboxylase, EC 4.1.1.50
   S-Adenosyl-L-methionine + H+ → S-Adenosylmethioninamine + CO2  (cytosol)
   Genes: Lelliottia_amnigena_S22_bc22__testmultiplegenomes.RAST.CDS.1574

8. allophanate hydrolase, EC 3.5.1.54
   Allophanate + H2O + 3 H+ → 2 CO2 + 2 Ammonium  (cytosol)
   Genes: Lelliottia_amnigena_S22_bc22__testmultiplegenomes.RAST.CDS.1051 and Lelliottia_amnigena_S22_bc22__testmultiplegenomes.RAST.CDS.1052

9. amidase, EC 3.5.1.4
   4-Guanidinobutanamide + H2O → 4-Guanidinobutanoate + Ammonium  (cytosol)
   Genes: Lelliottia_amnigena_S22_bc22__testmultiplegenomes.RAST.CDS.1114 or Lelliottia_amnigena_S22_bc22__testmultiplegenomes.RAST.CDS.1478

10. amidase, EC 3.5.1.11, 3.5.1.4
   H2O + 2-Phenylacetamide → Ammonium + phenylacetate  (cytosol)
   Genes: Lelliottia_amnigena_S22_bc22__testmultiplegenomes.RAST.CDS.1114 or Lelliottia_amnigena_S22_bc22__testmultiplegenomes.RAST.CDS.1478

11. amidase, EC 3.5.1.4
   Acetamide + H2O → Acetate + Ammonium  (cytosol)
   Genes: Lelliottia_amnigena_S22_bc22__testmultiplegenomes.RAST.CDS.1478 or Lelliottia_amnigena_S22_bc22__testmultiplegenomes.RAST.CDS.1114

12. amidase, EC 3.5.1.4
   Acrylamide + H2O → acrylate + Ammonium  (cytosol)
   Genes: Lelliottia_amnigena_S22_bc22__testmultiplegenomes.RAST.CDS.1478 or Lelliottia_amnigena_S22_bc22__testmultiplegenomes.RAST.CDS.1114

13. Arginine deiminase
   L-arginine + H2O → L-citrulline + Ammonium  (cytosol)
   Genes: Lelliottia_amnigena_S22_bc22__testmultiplegenomes.RAST.CDS.1835

14. arginine decarboxylase, EC 4.1.1.19
   L-arginine + H+ → agmatinium(2+) + CO2  (cytosol)
   Genes: Lelliottia_amnigena_S22_bc22__testmultiplegenomes.RAST.CDS.3276

15. agmatinase, EC 3.5.3.11
   agmatinium(2+) + H2O → Putrescine + Urea  (cytosol)
   Genes: Lelliottia_amnigena_S22_bc22__testmultiplegenomes.RAST.CDS.3277

16. Putrescine Transaminase, EC 2.6.1.29, 2.6.1.82
   2-Oxoglutarate + Putrescine → 4-Aminobutanal + L-glutamate  (cytosol)
   Genes: Lelliottia_amnigena_S22_bc22__testmultiplegenomes.RAST.CDS.3075

17. urease, EC 3.5.1.5
   H2O + 2 H+ + Urea → CO2 + 2 Ammonium  (cytosol)
   Genes: (Lelliottia_amnigena_S22_bc22__testmultiplegenomes.RAST.CDS.3107 and Lelliottia_amnigena_S22_bc22__testmultiplegenomes.RAST.CDS.3101 and Lelliottia_amnigena_S22_bc22__testmultiplegenomes.RAST.CDS.3103 and Lelliottia_amnigena_S22_bc22__testmultiplegenomes.RAST.CDS.3102) or (Lelliottia_amnigena_S22_bc22__testmultiplegenomes.RAST.CDS.3104 and Lelliottia_amnigena_S22_bc22__testmultiplegenomes.RAST.CDS.3106 and Lelliottia_amnigena_S22_bc22__testmultiplegenomes.RAST.CDS.3105)

18. Arginine succinyltransferase, EC 2.3.1.109
   L-arginine + Succinyl-CoA → CoA + H+ + N2-Succinyl-L-arginine  (cytosol)
   Genes: Lelliottia_amnigena_S22_bc22__testmultiplegenomes.RAST.CDS.521

19. Succinylarginine dihydrolase, EC 3.5.3.23
   2 H2O + 2 H+ + N2-Succinyl-L-arginine → CO2 + 2 Ammonium + N2-Succinyl-L-ornithine  (cytosol)
   Genes: Lelliottia_amnigena_S22_bc22__testmultiplegenomes.RAST.CDS.519

20. Succinylornithine transaminase, EC 2.6.1.81
   2-Oxoglutarate + N2-Succinyl-L-ornithine → L-glutamate + N2-Succinyl-L-glutamate 5-semialdehyde  (cytosol)
   Genes: Lelliottia_amnigena_S22_bc22__testmultiplegenomes.RAST.CDS.522 or Lelliottia_amnigena_S22_bc22__testmultiplegenomes.RAST.CDS.523

21. Succinylglutamic semialdehyde dehydrogenase, EC 1.2.1.71
   H2O + NAD+ + N2-Succinyl-L-glutamate 5-semialdehyde → 2 H+ + NADH + N2-Succinyl-L-glutamate  (cytosol)
   Genes: Lelliottia_amnigena_S22_bc22__testmultiplegenomes.RAST.CDS.520

22. Succinylglutamate desuccinylase, EC 3.5.1.96
   H2O + N2-Succinyl-L-glutamate → L-glutamate + Succinate  (cytosol)
   Genes: Lelliottia_amnigena_S22_bc22__testmultiplegenomes.RAST.CDS.518

23. Carbamate kinase, EC 2.7.2.2
   ATP + CO2 + Ammonium ⇌ ADP + Carbamoyl phosphate + 2 H+  (cytosol)
   Genes: Lelliottia_amnigena_S22_bc22__testmultiplegenomes.RAST.CDS.1837 or Lelliottia_amnigena_S22_bc22__testmultiplegenomes.RAST.CDS.1836

24. Creatinine iminohydrolase
   creatinine + H2O + H+ ⇌ N-Methylhydantoin + Ammonium  (cytosol)
   Genes: Lelliottia_amnigena_S22_bc22__testmultiplegenomes.RAST.CDS.2778

25. 2-dehydro-3-deoxy-phosphogluconate aldolase, EC 4.1.3.16, 4.1.3.42
   4-hydroxy-2-oxoglutarate(2-) ⇌ glyoxylate + Pyruvate  (cytosol)
   Genes: Lelliottia_amnigena_S22_bc22__testmultiplegenomes.RAST.CDS.4397 and Lelliottia_amnigena_S22_bc22__testmultiplegenomes.RAST.CDS.4397

26. methylthioadenosine nucleosidase, EC 3.2.2.16, 3.2.2.9
   5-Methylthioadenosine + H2O → 5-Methylthio-D-ribose + Adenine  (cytosol)
   Genes: Lelliottia_amnigena_S22_bc22__testmultiplegenomes.RAST.CDS.1538 and Lelliottia_amnigena_S22_bc22__testmultiplegenomes.RAST.CDS.1538

27. 5-methylthioribose kinase, EC 2.7.1.100
   5-Methylthio-D-ribose + ATP → 5-Methylthio-5-deoxy-D-ribose 1-phosphate + ADP + H+  (cytosol)
   Genes: Lelliottia_amnigena_S22_bc22__testmultiplegenomes.RAST.CDS.1145

28. 5-Methylthioribose-1-Phosphate Isomerase, EC 5.3.1.23
   5-Methylthio-5-deoxy-D-ribose 1-phosphate ⇌ 5-Methylthio-5-deoxy-D-ribulose 1-phosphate  (cytosol)
   Genes: Lelliottia_amnigena_S22_bc22__testmultiplegenomes.RAST.CDS.1144 or Lelliottia_amnigena_S22_bc22__testmultiplegenomes.RAST.CDS.1143

29. 5-Methylthio-5-Deoxy-D-Ribulose 1-Phosphate Dehydratase, EC 4.2.1.109
   5-Methylthio-5-deoxy-D-ribulose 1-phosphate → 2,3-diketo-5-methylthio-1-phosphopentane + H2O  (cytosol)
   Genes: Lelliottia_amnigena_S22_bc22__testmultiplegenomes.RAST.CDS.1138

30. L-ProlineNADP+ 5-oxidoreductase
   NADP+ + L-proline ⇌ 1-Pyrroline-5-carboxylate + 2 H+ + NADPH  (cytosol)
   Genes: Lelliottia_amnigena_S22_bc22__testmultiplegenomes.RAST.CDS.1417

31. L-ProlineNAD+ 5-Oxidoreductase, EC 1.5.1.2, 1.5.99.8
   NAD+ + L-proline → 1-Pyrroline-5-carboxylate + 2 H+ + NADH  (cytosol)
   Genes: Lelliottia_amnigena_S22_bc22__testmultiplegenomes.RAST.CDS.1417

32. Proline Dehydrogenase, EC 1.5.-.-, 1.5.99.8
   FAD + L-proline → 1-Pyrroline-5-carboxylate + FADH2 + H+  (cytosol)
   Genes: Lelliottia_amnigena_S22_bc22__testmultiplegenomes.RAST.CDS.714

33. Glutathionylspermidine amidase, EC 3.5.1.-, 3.5.1.78
   Glutathionylspermidine + H2O → Reduced glutathione + Spermidine  (cytosol)
   Genes: Lelliottia_amnigena_S22_bc22__testmultiplegenomes.RAST.CDS.3188

34. Glutathionylspermidine synthetase, EC 6.3.1.8, 6.3.1.9
   ATP + Reduced glutathione + Spermidine → ADP + Glutathionylspermidine + H+ + phosphate  (cytosol)
   Genes: Lelliottia_amnigena_S22_bc22__testmultiplegenomes.RAST.CDS.3188

35. Spermidine acetyltransferase, EC 2.3.1.57
   Acetyl-CoA + Spermidine → N(1)-acetylspermidinium(2+) + CoA + H+  (cytosol)
   Genes: Lelliottia_amnigena_S22_bc22__testmultiplegenomes.RAST.CDS.144

36. Spermidine acetyltransferase (N8), EC 2.3.1.57, 2.6.1.29
   Acetyl-CoA + Spermidine → CoA + H+ + N(8)-acetylspermidinium(2+)  (cytosol)
   Genes: Lelliottia_amnigena_S22_bc22__testmultiplegenomes.RAST.CDS.144

Genes: Lelliottia_amnigena_S22_bc22__testmultiplegenomes.RAST.CDS.2510, Lelliottia_amnigena_S22_bc22__testmultiplegenomes.RAST.CDS.2511, Lelliottia_amnigena_S22_bc22__testmultiplegenomes.RAST.CDS.24, Lelliottia_amnigena_S22_bc22__testmultiplegenomes.RAST.CDS.25, Lelliottia_amnigena_S22_bc22__testmultiplegenomes.RAST.CDS.2784, Lelliottia_amnigena_S22_bc22__testmultiplegenomes.RAST.CDS.1574, Lelliottia_amnigena_S22_bc22__testmultiplegenomes.RAST.CDS.3277, Lelliottia_amnigena_S22_bc22__testmultiplegenomes.RAST.CDS.1051, Lelliottia_amnigena_S22_bc22__testmultiplegenomes.RAST.CDS.1052, Lelliottia_amnigena_S22_bc22__testmultiplegenomes.RAST.CDS.1114, Lelliottia_amnigena_S22_bc22__testmultiplegenomes.RAST.CDS.1478, Lelliottia_amnigena_S22_bc22__testmultiplegenomes.RAST.CDS.1835, Lelliottia_amnigena_S22_bc22__testmultiplegenomes.RAST.CDS.3276, Lelliottia_amnigena_S22_bc22__testmultiplegenomes.RAST.CDS.521, Lelliottia_amnigena_S22_bc22__testmultiplegenomes.RAST.CDS.1837, Lelliottia_amnigena_S22_bc22__testmultiplegenomes.RAST.CDS.1836, Lelliottia_amnigena_S22_bc22__testmultiplegenomes.RAST.CDS.2778, Lelliottia_amnigena_S22_bc22__testmultiplegenomes.RAST.CDS.4397, Lelliottia_amnigena_S22_bc22__testmultiplegenomes.RAST.CDS.1462, Lelliottia_amnigena_S22_bc22__testmultiplegenomes.RAST.CDS.1461, Lelliottia_amnigena_S22_bc22__testmultiplegenomes.RAST.CDS.1463, Lelliottia_amnigena_S22_bc22__testmultiplegenomes.RAST.CDS.3188, Lelliottia_amnigena_S22_bc22__testmultiplegenomes.RAST.CDS.1138, Lelliottia_amnigena_S22_bc22__testmultiplegenomes.RAST.CDS.1538, Lelliottia_amnigena_S22_bc22__testmultiplegenomes.RAST.CDS.1144, Lelliottia_amnigena_S22_bc22__testmultiplegenomes.RAST.CDS.1143, Lelliottia_amnigena_S22_bc22__testmultiplegenomes.RAST.CDS.1145, Lelliottia_amnigena_S22_bc22__testmultiplegenomes.RAST.CDS.1417, Lelliottia_amnigena_S22_bc22__testmultiplegenomes.RAST.CDS.714, Lelliottia_amnigena_S22_bc22__testmultiplegenomes.RAST.CDS.3075, Lelliottia_amnigena_S22_bc22__testmultiplegenomes.RAST.CDS.519, Lelliottia_amnigena_S22_bc22__testmultiplegenomes.RAST.CDS.518, Lelliottia_amnigena_S22_bc22__testmultiplegenomes.RAST.CDS.520, Lelliottia_amnigena_S22_bc22__testmultiplegenomes.RAST.CDS.522, Lelliottia_amnigena_S22_bc22__testmultiplegenomes.RAST.CDS.523, Lelliottia_amnigena_S22_bc22__testmultiplegenomes.RAST.CDS.144, Lelliottia_amnigena_S22_bc22__testmultiplegenomes.RAST.CDS.3107, Lelliottia_amnigena_S22_bc22__testmultiplegenomes.RAST.CDS.3101, Lelliottia_amnigena_S22_bc22__testmultiplegenomes.RAST.CDS.3103, Lelliottia_amnigena_S22_bc22__testmultiplegenomes.RAST.CDS.3102, Lelliottia_amnigena_S22_bc22__testmultiplegenomes.RAST.CDS.3104, Lelliottia_amnigena_S22_bc22__testmultiplegenomes.RAST.CDS.3106, Lelliottia_amnigena_S22_bc22__testmultiplegenomes.RAST.CDS.3105